Folate biosynthesis - Ahaetulla prasina (Asian vine snake)
KEGG pathway apri00790
Organism: Ahaetulla prasina (Asian vine snake) (Eukaryotes > Animals > Reptiles > Squamata)
Genes are placed on KEGG's reference pathway by orthology. The organism may not use every step.
Class: Metabolism > Metabolism of cofactors and vitamins

Tetrahydrobiopterin biosynthesis, GTP => BH4 (module M00842, complete in this genome)
(1) GTP => Formamidopyrimidine nucleoside triphosphate. GTP + H2O <=> Formamidopyrimidine nucleoside triphosphate (R00428, EC 3.5.4.16). Catalysed by GTP cyclohydrolase IA: GCH1 (131188066), 131189205.
(2) Formamidopyrimidine nucleoside triphosphate => 2,5-Diaminopyrimidine nucleoside triphosphate. Formamidopyrimidine nucleoside triphosphate + H2O <=> 2,5-Diaminopyrimidine nucleoside triphosphate + Formate (R05046, EC 3.5.4.16). Catalysed by GTP cyclohydrolase IA: GCH1, 131189205.
(3) 2,5-Diaminopyrimidine nucleoside triphosphate <=> 2,5-Diamino-6-(5'-triphosphoryl-3',4'-trihydroxy-2'-oxopentyl)-amino-4-oxopyrimidine (R05048, EC 3.5.4.16). Catalysed by GTP cyclohydrolase IA: GCH1, 131189205.
(4) 2,5-Diamino-6-(5'-triphosphoryl-3',4'-trihydroxy-2'-oxopentyl)-amino-4-oxopyrimidine => 7,8-Dihydroneopterin 3'-triphosphate. 7,8-Dihydroneopterin 3'-triphosphate + H2O <=> 2,5-Diamino-6-(5'-triphosphoryl-3',4'-trihydroxy-2'-oxopentyl)-amino-4-oxopyrimidine (R04639, EC 3.5.4.16). Catalysed by GTP cyclohydrolase IA: GCH1, 131189205.
(5) 7,8-Dihydroneopterin 3'-triphosphate => 6-Pyruvoyltetrahydropterin. 7,8-Dihydroneopterin 3'-triphosphate <=> 6-Pyruvoyltetrahydropterin + Triphosphate (R04286, EC 4.2.3.12). Catalysed by 6-pyruvoyltetrahydropterin/6-carboxytetrahydropterin synthase: PTS (131203601), 131203928.
(6) 6-Pyruvoyltetrahydropterin => Tetrahydrobiopterin. Tetrahydrobiopterin + 2 NADP+ <=> 6-Pyruvoyltetrahydropterin + 2 NADPH + 2 H+ (R08208, EC 1.1.1.153). Catalysed by sepiapterin reductase: SPR (131203538).

Tetrahydrofolate biosynthesis, GTP => THF (module M00126, partly present)
(1) GTP => Formamidopyrimidine nucleoside triphosphate. Reaction R00428 (GCH1, 131189205), as in step 1 of module M00842.
(2) Formamidopyrimidine nucleoside triphosphate => 2,5-Diaminopyrimidine nucleoside triphosphate. Reaction R05046 (GCH1, 131189205), as in step 2 of module M00842.
(3) 2,5-Diaminopyrimidine nucleoside triphosphate => 2,5-Diamino-6-(5'-triphosphoryl-3',4'-trihydroxy-2'-oxopentyl)-amino-4-oxopyrimidine. Reaction R05048 (GCH1, 131189205), as in step 3 of module M00842.
(4) 2,5-Diamino-6-(5'-triphosphoryl-3',4'-trihydroxy-2'-oxopentyl)-amino-4-oxopyrimidine => 7,8-Dihydroneopterin 3'-triphosphate. Reaction R04639 (GCH1, 131189205), as in step 4 of module M00842.
(5) 7,8-Dihydroneopterin 3'-triphosphate => Dihydroneopterin phosphate. Reaction R04638. No gene is listed for this step.
(6) Dihydroneopterin phosphate => 7,8-Dihydroneopterin. Reaction R04621. No gene is listed for this step.
* Alternative to steps 5-6: 7,8-Dihydroneopterin 3'-triphosphate => 7,8-Dihydroneopterin. 7,8-Dihydroneopterin 3'-triphosphate + 3 H2O <=> 7,8-Dihydroneopterin + 3 Orthophosphate (R04620, EC 3.1.3.1). Catalysed by alkaline phosphatase: ALPL (131187167), 131201342.
(7) 7,8-Dihydroneopterin => 6-(Hydroxymethyl)-7,8-dihydropterin. Reaction R03504. No gene is listed for this step.
(8) 6-(Hydroxymethyl)-7,8-dihydropterin => 6-Hydroxymethyl-7,8-dihydropterin diphosphate. Reaction R03503. No gene is listed for this step.
(9) From the product of step 7: 6-(Hydroxymethyl)-7,8-dihydropterin => Dihydropteroate. Reaction R03066. No gene is listed for this step.
(10) From the product of step 8: 6-Hydroxymethyl-7,8-dihydropterin diphosphate => Dihydropteroate. Reaction R03067. No gene is listed for this step.
(11) Dihydropteroate => Dihydrofolate. ATP + Dihydropteroate + L-Glutamate <=> ADP + Orthophosphate + Dihydrofolate (R02237, EC 6.3.2.17). Catalysed by folylpolyglutamate synthase: FPGS (131186160).
(12) Dihydrofolate <=> Tetrahydrofolate. Tetrahydrofolate + NAD+ <=> Dihydrofolate + NADH + H+ (R00936, EC 1.5.1.3). Catalysed by dihydrofolate reductase: DHFR (131191135). Alternatively: Tetrahydrofolate + NADP+ <=> Dihydrofolate + NADPH + H+ (R00939, EC 1.5.1.3). Catalysed by dihydrofolate reductase: DHFR.

Molybdenum cofactor biosynthesis, GTP => molybdenum cofactor (module M00880, partly present)
(1) GTP => (8S)-3',8-Cyclo-7,8-dihydroguanosine 5'-triphosphate. GTP + S-Adenosyl-L-methionine + Reduced acceptor <=> (8S)-3',8-Cyclo-7,8-dihydroguanosine 5'-triphosphate + 5'-Deoxyadenosine + L-Methionine + Acceptor (R09394, EC 4.1.99.22). Catalysed by GTP 3',8-cyclase / cyclic pyranopterin monophosphate synthase: MOCS1 (131189960).
(2) (8S)-3',8-Cyclo-7,8-dihydroguanosine 5'-triphosphate => Precursor Z. (8S)-3',8-Cyclo-7,8-dihydroguanosine 5'-triphosphate + H2O <=> Precursor Z + Diphosphate (R11372, EC 4.6.1.17). Catalysed by GTP 3',8-cyclase / cyclic pyranopterin monophosphate synthase: MOCS1.
(3) Precursor Z => Molybdopterin. Reaction R09395. No gene is listed for this step.
(4) Molybdopterin => Adenylated molybdopterin. ATP + Molybdopterin <=> Diphosphate + Adenylated molybdopterin (R09726, EC 2.7.7.75). Catalysed by gephyrin: GPHN (131187499).
(5) Adenylated molybdopterin => Molybdoenzyme molybdenum cofactor. Adenylated molybdopterin + Molybdate <=> Molybdoenzyme molybdenum cofactor + AMP + H2O (R09735, EC 2.10.1.1). Catalysed by gephyrin: GPHN.

Further reactions
* 7,8-Dihydroneopterin 3'-triphosphate => 6-Carboxy-5,6,7,8-tetrahydropterin. 7,8-Dihydroneopterin 3'-triphosphate + H2O <=> 6-Carboxy-5,6,7,8-tetrahydropterin + Acetaldehyde + Triphosphate (R09959, EC 4.1.2.50). Catalysed by 6-pyruvoyltetrahydropterin/6-carboxytetrahydropterin synthase: PTS, 131203928.
* Dihydrofolate <=> Folate. Dihydrofolate + NAD+ <=> Folate + NADH + H+ (R02235, EC 1.5.1.3). Catalysed by dihydrofolate reductase: DHFR.
* Folate => Tetrahydrofolate. Tetrahydrofolate + 2 NAD+ <=> Folate + 2 NADH + 2 H+ (R00937, EC 1.5.1.3). Catalysed by dihydrofolate reductase: DHFR.
* Tetrahydrofolate <=> THF-L-glutamate. ATP + Tetrahydrofolate + L-Glutamate <=> ADP + Orthophosphate + THF-L-glutamate (R00942, EC 6.3.2.17). Catalysed by folylpolyglutamate synthase: FPGS.
* Folate => Tetrahydrofolate. Tetrahydrofolate + 2 NADP+ <=> Folate + 2 NADPH + 2 H+ (R00940, EC 1.5.1.3). Catalysed by dihydrofolate reductase: DHFR.
* Dihydrofolate <=> Folate. Dihydrofolate + NADP+ <=> Folate + NADPH + H+ (R02236, EC 1.5.1.3). Catalysed by dihydrofolate reductase: DHFR.
* 6-Pyruvoyltetrahydropterin => 6-Lactoyl-5,6,7,8-tetrahydropterin. 6-Lactoyl-5,6,7,8-tetrahydropterin + NADP+ <=> 6-Pyruvoyltetrahydropterin + NADPH + H+ (R04285, EC 1.1.1.184, 1.1.1.21). Catalysed by aldehyde reductase: 131202316; carbonyl reductase 1: 131200260.
* 6-Lactoyl-5,6,7,8-tetrahydropterin => Tetrahydrobiopterin. Tetrahydrobiopterin + NADP+ <=> 6-Lactoyl-5,6,7,8-tetrahydropterin + NADPH + H+ (R01813, EC 1.1.1.153). Catalysed by sepiapterin reductase: SPR.
* Tetrahydrobiopterin => 4a-Hydroxytetrahydrobiopterin. L-Phenylalanine + Tetrahydrobiopterin + Oxygen <=> L-Tyrosine + 4a-Hydroxytetrahydrobiopterin (R07211, EC 1.14.16.1). Catalysed by phenylalanine-4-hydroxylase: PAH (131202439).
* 4a-Hydroxytetrahydrobiopterin => Dihydrobiopterin. 4a-Hydroxytetrahydrobiopterin <=> Dihydrobiopterin + H2O (R04734, EC 4.2.1.96). Catalysed by 4a-hydroxytetrahydrobiopterin dehydratase: PCBD2 (131192072), PCBD1 (131200722).
* Dihydrobiopterin <=> Tetrahydrobiopterin. Dihydrobiopterin + NADH + H+ <=> Tetrahydrobiopterin + NAD+ (R01793, EC 1.5.1.34). Catalysed by dihydropteridine reductase: QDPR (131203442).
* Tetrahydrobiopterin => 4a-Hydroxytetrahydrobiopterin. L-Tyrosine + Tetrahydrobiopterin + Oxygen <=> 3,4-Dihydroxy-L-phenylalanine + 4a-Hydroxytetrahydrobiopterin (R07212, EC 1.14.16.2). Catalysed by tyrosine 3-monooxygenase: TH (131188891), 131202575.
* Tetrahydrobiopterin => 4a-Hydroxytetrahydrobiopterin. L-Tryptophan + Tetrahydrobiopterin + Oxygen <=> 5-Hydroxy-L-tryptophan + 4a-Hydroxytetrahydrobiopterin (R07213, EC 1.14.16.4). Catalysed by tryptophan 5-monooxygenase: TPH1 (131189079), TPH2 (131202686).
* Dihydrobiopterin <=> Tetrahydrobiopterin. Dihydrobiopterin + NADPH + H+ <=> Tetrahydrobiopterin + NADP+ (R01794, EC 1.5.1.34). Catalysed by dihydropteridine reductase: QDPR.
* 7,8-Dihydrobiopterin => Tetrahydrobiopterin. Tetrahydrobiopterin + NADP+ <=> 7,8-Dihydrobiopterin + NADPH + H+ (R11765, EC 1.5.1.3). Catalysed by dihydrofolate reductase: DHFR.
* Sepiapterin => 7,8-Dihydrobiopterin. 7,8-Dihydrobiopterin + NADP+ <=> Sepiapterin + NADPH + H+ (R02975, EC 1.1.1.153, 1.1.1.184). Catalysed by sepiapterin reductase: SPR; carbonyl reductase 1: 131200260.
* 6-Pyruvoyltetrahydropterin => 6-(1'-Hydroxy-2'-oxopropyl)-tetrahydropterin. 6-(1'-Hydroxy-2'-oxopropyl)-tetrahydropterin + NADP+ <=> 6-Pyruvoyltetrahydropterin + NADPH + H+ (R11763, EC 1.1.1.153). Catalysed by sepiapterin reductase: SPR.
* 6-(1'-Hydroxy-2'-oxopropyl)-tetrahydropterin => Tetrahydrobiopterin. Tetrahydrobiopterin + NADP+ <=> 6-(1'-Hydroxy-2'-oxopropyl)-tetrahydropterin + NADPH + H+ (R11764, EC 1.1.1.21). Catalysed by aldehyde reductase: 131202316.
* Molybdoenzyme molybdenum cofactor => Thio-molybdenum cofactor. Molybdoenzyme molybdenum cofactor + L-Cysteine + Reduced acceptor + H+ <=> Thio-molybdenum cofactor + L-Alanine + H2O + Acceptor (R11583, EC 2.8.1.9). Catalysed by molybdenum cofactor sulfurtransferase: MOCOS (131196820).
* THF-polyglutamate <=> THF-polyglutamate. ATP + THF-polyglutamate(n) + L-Glutamate <=> ADP + Orthophosphate + THF-polyglutamate(n+1) (R04241, EC 6.3.2.17). Catalysed by folylpolyglutamate synthase: FPGS.
* THF-polyglutamate => Tetrahydrofolate. THF-polyglutamate + (n-1) H2O <=> Tetrahydrofolate + (n-1) L-Glutamate (R04242, EC 3.4.19.9). Catalysed by gamma-glutamyl hydrolase: GGH (131194464).

Modules complete in this genome
* Tetrahydrobiopterin biosynthesis, GTP => BH4 (M00842)
